Organism: Hordeum vulgare
Source: MapMan bin assignment (PLAZA 5.0)

Genes assigned to this bin (4):
Horvu_MOREX_6H01G054500, Horvu_MOREX_6H01G244100, Horvu_MOREX_6H01G054600, Horvu_MOREX_1H01G220600

MapMan bin: Multi-process regulation > RAM (Regulation of Ace2 and Morphogenesis) signalling > NDR-activator component (MOB1/2)
Identifier: 27.12.2
Parent bin: Multi-process regulation > RAM (Regulation of Ace2 and Morphogenesis) signalling
